# Protein translocation > mitochondrion > inner mitochondrion membrane TIM22 insertion system > component Tim13

Organism: Coffea canephora
Source: MapMan bin assignment (PLAZA 5.0)

Genes assigned to this bin (1):
- Cc08_g17030

Identifier: 23.2.4.5
Parent bin: Protein translocation > mitochondrion > inner mitochondrion membrane TIM22 insertion system
